Organism: Colletotrichum incanum. Proteins placed by automatic annotation (unreviewed entries).

Other members. Genes: CI238_03801 (A0A161VZL5), CI238_12623 (A0A167AUE4)

Pathway: glycerol degradation via glycerol kinase pathway (polyol metabolism) in Colletotrichum incanum.
